L-glutamate biosynthesis via GLT pathway in Aspergillus pseudotamarii

Class: Amino-acid biosynthesis. Proteins placed by automatic annotation (unreviewed entries).

Sub-pathway: L-glutamate from 2-oxoglutarate and L-glutamine (NAD(+) route)
Step 1 of 1: glutamate synthase (NADH) (EC 1.4.1.14). Genes: BDV38DRAFT_169524 (A0A5N6SK30)
  2 L-glutamate + NAD(+) = L-glutamine + 2-oxoglutarate + NADH + H(+) [RHEA:13753]
